Glycolysis in Corynebacterium lactis RW2-5

Class: Carbohydrate degradation. Proteins placed by automatic annotation (unreviewed entries).

Sub-pathway: D-glyceraldehyde 3-phosphate and glycerone phosphate from D-glucose
Step 2 of 4: glucose-6-phosphate isomerase (EC 5.3.1.9). Genes: pgi (CLAC_02560, A0A0K2GYD9)
  alpha-D-glucose 6-phosphate = beta-D-fructose 6-phosphate [RHEA:11816]
Step 3 of 4: 6-phosphofructokinase (EC 2.7.1.11). Genes: pfkA (CLAC_04745, A0A0K2GZB6)
  beta-D-fructose 6-phosphate + ATP = beta-D-fructose 1,6-bisphosphate + ADP + H(+) [RHEA:16109]
Step 4 of 4: fructose-bisphosphate aldolase (EC 4.1.2.13). Genes: fda (CLAC_11210, A0A0K2H272)
  beta-D-fructose 1,6-bisphosphate = D-glyceraldehyde 3-phosphate + dihydroxyacetone phosphate [RHEA:14729]

Sub-pathway: D-glyceraldehyde 3-phosphate from glycerone phosphate
Step 1 of 1: triose-phosphate isomerase (EC 5.3.1.1). Genes: tpiA (CLAC_06160, A0A0K2H022)
  D-glyceraldehyde 3-phosphate = dihydroxyacetone phosphate [RHEA:18585]

Sub-pathway: pyruvate from D-glyceraldehyde 3-phosphate
Step 2 of 5: phosphoglycerate kinase (EC 2.7.2.3). Genes: pgk (CLAC_06155, A0A0K2H0C3)
  (2R)-3-phosphoglycerate + ATP = (2R)-3-phospho-glyceroyl phosphate + ADP [RHEA:14801]
Step 3 of 5: phosphoglycerate mutase (2,3-diphosphoglycerate-dependent) (EC 5.4.2.11); phosphoglycerate mutase (2,3-diphosphoglycerate-independent) (EC 5.4.2.12). Genes: gpmA (CLAC_01365, A0A0K2GYP4)
  (2R)-2-phosphoglycerate = (2R)-3-phosphoglycerate [RHEA:15901]
Step 4 of 5: phosphopyruvate hydratase (EC 4.2.1.11). Genes: eno (CLAC_08975, A0A0K2H1L5)
  (2R)-2-phosphoglycerate = phosphoenolpyruvate + H2O [RHEA:10164]
Step 5 of 5: pyruvate kinase (EC 2.7.1.40). Genes: CLAC_07530 (A0A0K2H0L1)
  pyruvate + ATP = phosphoenolpyruvate + ADP + H(+) [RHEA:18157]

Not placed at a step:
Other members. Genes: CLAC_12050 (A0A0K2H2N3)
